Organism: Davidia involucrata
Source: MapMan bin assignment (PLAZA 5.0)

Genes assigned to this bin (1):
- Dinv27268

MapMan bin: Redox homeostasis > glutathione-based redox regulation > glutathione S-transferase activities > class TCHQD glutathione S-transferase
Identifier: 10.3.3.6
Parent bin: Redox homeostasis > glutathione-based redox regulation > glutathione S-transferase activities
